NAD/NADH phosphorylation and dephosphorylation

Organism: Aquilegia coerulea
Source: AcoeruleaCyc enzyme list, placed on PMN pathways by enzyme name (computationally predicted pathway/genome database)

Identifier: PWY-5083
Pathway class: NAD Metabolism
Linked pathways: NAD+ -> NAD de novo biosynthesis I (from aspartate)
Evidence in the reference record: computational

Summary (from the reference record of this pathway):
General Background The pyridine nucleotides coenzymes NAD and NADP are omnipresent in all living organisms and are involved in a vast amount of reactions with an enormous variety of corresponding enzymes (>17% of all classified enzymes). The majority of these enzymes exhibit absolute stereospecificity, and use the coenzymes as acceptors for a hydride ion (H-) or an equivalent thereof originating from the reaction substrate. In most cases there is a specific interaction between the enzyme and the coenzyme, causing a change in the coenzyme stereochemistry. Based on this fact the pyridine nucleotide coenzymes are sometimes referred to as "cosubstrates" [PMID 3157549]. The dynamics and regulative aspects of both phosphorylation and desphosphorylation of NAD and NADH are not well understood. Whereas the importance of e.g. NAD(H) and NADP(H) is obvious through their close involvement in energy metabolism and reductive biosynthesis, their interconversion and the role of some of the participating enzymes requires further research. About This Pathway NAD kinases are found in all organisms indicating a crucial role for this enzyme. The enzymes have been discussed in the context of maintaining a physiological balance of reactive oxygen species (ROS) generated in mitochondria [PMID 15247403], where significant changes in the NADP+/NAD+ ratio arte observed upon oxidative stress [PMID 11337409]. On the other side a novel NADH kinase has been identified in Arabidopsis which is not associated with mitochondria and related metabolic processes. This NADH kinase has been discussed in connection with an increased metabolic flexibility of nicotinamide metabolism by uncoupling NADP+ synthesis from the redox status of the corresponding pool. However, further research is required to precisely describe its physiological role in the cell [PMID 15347288]. The interconversion of NAD+ to NAD(H) can be performed by two enzymes that are included in this pathway, the NAD(P) transhydrogenase (E.C. 1.6.1.1) where another pyridine nucleotide redox carrier is the acceptor of the hydride ion [PMID 10548498], and the NADH-ubiquinone oxidoreductase (E.C. 1.6.5.3), (also referred to as complex I), which couples oxidation of NAD(H) to the reduction of ubiquinone (and vice versa) [PMID 12837548]. The hydrolysis of NADP and NADPH in plants is carried out by corresponding phosphatases in dependence on the plant developmental stages and metabolic requirements. The NADP phosphatase activity correlates with the dormancy state of Avena sativa caryopses being involved in the maintenance of steady ratios of NADP and NADPH during seed imbibition, in spite of likewise increased NAD kinase activities [PMID 10944152]. While all of the processes and reactions mentioned so far are universal, the last two enzymes in this pathway have been described only in certain eukaryotic organisms. NADH kinase has been described only in green plants and several yeast species [PMID 15347288, 642063, 642066], and NADPH phosphatase was described only in Zea mays [PMID 16658848].

Steps:
1. NAD+ + NADPH <=> NADH + NADP+ (EC 1.6.1.2, 1.6.1.1, 1.6.1.3; PYRNUTRANSHYDROGEN-RXN)
   no enzyme is linked to this step in the database
   follows step 3
2. NAD+ + ATP => H+ + NADP+ + ADP (EC 2.7.1, 2.7.1.23; NAD-KIN-RXN)
   enzyme: NAD kinase, encoded by Aqcoe2G024700, Aqcoe5G283900, Aqcoe1G210200
   follows step 3
3. NADP+ + H2O => NAD+ + phosphate (EC 3.1.3.108; RXN-5822; location: periplasm (sensu Gram-negative Bacteria), cytosol)
   no enzyme is linked to this step in the database
   follows step 1
4. 4 H+ [out] + NAD+ [in] + a ubiquinol <=> 5 H+ [in] + NADH [in] + a ubiquinone (EC 7.1.1.2; NADH-DEHYDROG-A-RXN; location: inner membrane (sensu Gram-negative Bacteria))
   enzyme: NADH:ubiquinone oxidoreductase, encoded by Aqcoe1G306100, Aqcoe2G090900, Aqcoe6G024500, Aqcoe4G259800, Aqcoe1G330400, Aqcoe1G306200
   enzyme: NADH:ubiquinone oxidoreductase (H+-transporting), encoded by Aqcoe5G231700, Aqcoe5G195400, Aqcoe2G201200, Aqcoe2G123700, Aqcoe2G196500, Aqcoe2G214500, Aqcoe2G045500, Aqcoe5G041900, Aqcoe2G041200, Aqcoe5G012700, Aqcoe2G191900, Aqcoe6G264900, Aqcoe6G275900, Aqcoe2G199700, Aqcoe2G123600, Aqcoe2G195200, Aqcoe6G123800, Aqcoe5G103300, Aqcoe2G198800, Aqcoe6G265900, Aqcoe5G351900, Aqcoe2G192100, Aqcoe2G190900, Aqcoe2G197600, Aqcoe2G201400, Aqcoe6G265500, Aqcoe2G013700, Aqcoe2G199300, Aqcoe2G293700, Aqcoe6G264000, Aqcoe6G264700, Aqcoe3G039300, Aqcoe6G192400, Aqcoe6G262900, Aqcoe6G263200, Aqcoe6G265800, Aqcoe3G177400, Aqcoe3G415500, Aqcoe6G115500, Aqcoe0017s0013, Aqcoe3G095800, Aqcoe3G193600, Aqcoe4G245100, Aqcoe3G209900, Aqcoe3G235300, Aqcoe7G227000, Aqcoe7G227100, Aqcoe3G425400, Aqcoe3G191300, Aqcoe7G353200, Aqcoe7G285500, Aqcoe7G429800, Aqcoe3G094900, Aqcoe7G200900, Aqcoe7G226700, Aqcoe7G084900, Aqcoe7G227200, Aqcoe7G052500, Aqcoe7G225500, Aqcoe7G021300, Aqcoe7G085000, Aqcoe7G228200, Aqcoe1G443300, Aqcoe1G161000, Aqcoe1G246300, Aqcoe1G390100
5. NADH + ATP => H+ + NADPH + ADP (EC 2.7.1, 2.7.1.86; NADH-KINASE-RXN)
   no enzyme is linked to this step in the database
   follows step 6
6. NADPH + H2O => NADH + phosphate (EC 3.1.3; RXN-7703)
   no enzyme is linked to this step in the database
   follows step 4

Genes (75): Aqcoe2G024700, Aqcoe5G283900, Aqcoe1G210200, Aqcoe1G306100, Aqcoe5G231700, Aqcoe5G195400, Aqcoe2G201200, Aqcoe2G123700, Aqcoe2G196500, Aqcoe2G214500, Aqcoe2G045500, Aqcoe5G041900, Aqcoe2G041200, Aqcoe5G012700, Aqcoe2G191900, Aqcoe6G264900, Aqcoe6G275900, Aqcoe2G199700, Aqcoe2G123600, Aqcoe2G195200, Aqcoe6G123800, Aqcoe2G090900, Aqcoe5G103300, Aqcoe2G198800, Aqcoe6G265900, Aqcoe5G351900, Aqcoe2G192100, Aqcoe2G190900, Aqcoe2G197600, Aqcoe2G201400, Aqcoe6G265500, Aqcoe2G013700, Aqcoe2G199300, Aqcoe2G293700, Aqcoe6G024500, Aqcoe6G264000, Aqcoe6G264700, Aqcoe3G039300, Aqcoe6G192400, Aqcoe6G262900, Aqcoe6G263200, Aqcoe6G265800, Aqcoe3G177400, Aqcoe3G415500, Aqcoe6G115500, Aqcoe0017s0013, Aqcoe3G095800, Aqcoe3G193600, Aqcoe4G245100, Aqcoe3G209900, Aqcoe3G235300, Aqcoe4G259800, Aqcoe7G227000, Aqcoe7G227100, Aqcoe3G425400, Aqcoe3G191300, Aqcoe7G353200, Aqcoe7G285500, Aqcoe7G429800, Aqcoe3G094900, Aqcoe7G200900, Aqcoe7G226700, Aqcoe7G084900, Aqcoe7G227200, Aqcoe7G052500, Aqcoe7G225500, Aqcoe7G021300, Aqcoe7G085000, Aqcoe7G228200, Aqcoe1G330400, Aqcoe1G443300, Aqcoe1G161000, Aqcoe1G246300, Aqcoe1G306200, Aqcoe1G390100
